Organism: Photobacterium indicum. Proteins placed by automatic annotation (unreviewed entries).

Sub-pathway: FMN from riboflavin (ATP route)
Step 1 of 1: riboflavin kinase (EC 2.7.1.26); FAD synthase (EC 2.7.7.2). Genes: C9J47_19085 (A0A2T3L511)
  riboflavin + ATP = FMN + ADP + H(+) [RHEA:14357]
  FMN + ATP + H(+) = FAD + diphosphate [RHEA:17237]

Pathway: FMN biosynthesis (cofactor biosynthesis) in Photobacterium indicum.
